Organism: Marchantia polymorpha
Source: MapMan bin assignment (PLAZA 5.0)

Genes assigned to this bin (1):
- Mapoly0004s0109

MapMan bin: Protein biosynthesis > ribosome biogenesis > small ribosomal subunit (SSU) > SSU proteome > associated component RACK1
Identifier: 17.1.3.1.33
Parent bin: Protein biosynthesis > ribosome biogenesis > small ribosomal subunit (SSU) > SSU proteome
